# Arginine biosynthesis - Galdieria sulphuraria
KEGG pathway gsl00220
Organism: Galdieria sulphuraria (Eukaryotes > Plants > Red algae > Bangiophyceae)
The steps and any description are KEGG's general ones. This genome's genes are matched to them by orthology.
Class: Metabolism > Amino acid metabolism

[Arginine biosynthesis, ornithine => arginine (module M00844, complete in this genome)]
(1) Carbamoyl phosphate + L-Ornithine => L-Citrulline. Carbamoyl phosphate + L-Ornithine <=> Orthophosphate + L-Citrulline (R01398, EC 2.1.3.3). Catalysed by ornithine carbamoyltransferase: Gasu_00120.
(2) L-Citrulline + L-Aspartate => N-(L-Arginino)succinate. ATP + L-Citrulline + L-Aspartate <=> AMP + Diphosphate + N-(L-Arginino)succinate (R01954, EC 6.3.4.5). Catalysed by argininosuccinate synthase: Gasu_30780.
(3) N-(L-Arginino)succinate => L-Arginine + Fumarate. N-(L-Arginino)succinate <=> Fumarate + L-Arginine (R01086, EC 4.3.2.1). Catalysed by argininosuccinate lyase: Gasu_05180.

[Arginine biosynthesis, glutamate => acetylcitrulline => arginine (module M00845, partly present)]
(1) L-Glutamate => N-Acetyl-L-glutamate. Acetyl-CoA + L-Glutamate <=> CoA + N-Acetyl-L-glutamate (R00259, EC 2.3.1.1). Catalysed by glutamate N-acetyltransferase / amino-acid N-acetyltransferase: Gasu_05650; amino-acid N-acetyltransferase: Gasu_05770.
(2) N-Acetyl-L-glutamate => N-Acetyl-L-glutamate 5-phosphate. ATP + N-Acetyl-L-glutamate <=> ADP + N-Acetyl-L-glutamate 5-phosphate (R02649, EC 2.7.2.8). Catalysed by acetylglutamate kinase: Gasu_40250, argB (JL72_p171).
(3) N-Acetyl-L-glutamate 5-phosphate => N-Acetyl-L-glutamate 5-semialdehyde. N-Acetyl-L-glutamate 5-semialdehyde + Orthophosphate + NADP+ <=> N-Acetyl-L-glutamate 5-phosphate + NADPH + H+ (R03443, EC 1.2.1.38). Catalysed by N-acetyl-gamma-glutamyl-phosphate reductase: Gasu_25400.
(4) N-Acetyl-L-glutamate 5-semialdehyde => N-Acetylornithine. Reaction R02283. No gene is listed for this step.
(5) N-Acetylornithine + Carbamoyl phosphate => N-Acetyl-L-citrulline. Reaction R07245. No gene is listed for this step.
(6) N-Acetyl-L-citrulline => L-Citrulline. N-Acetyl-L-citrulline + H2O <=> Acetate + L-Citrulline (R09107, EC 3.5.1.16). Catalysed by acetylornithine deacetylase: Gasu_52480.
(7) L-Citrulline + L-Aspartate => N-(L-Arginino)succinate. Reaction R01954 (Gasu_30780), as in step 2 of module M00844.
(8) N-(L-Arginino)succinate => L-Arginine + Fumarate. Reaction R01086 (Gasu_05180), as in step 3 of module M00844.

[Ornithine biosynthesis, glutamate => ornithine (module M00028, partly present)]
(1) L-Glutamate => N-Acetyl-L-glutamate. Reaction R00259 (Gasu_05650, Gasu_05770), as in step 1 of module M00845.
(2) N-Acetyl-L-glutamate => N-Acetyl-L-glutamate 5-phosphate. Reaction R02649 (Gasu_40250, argB), as in step 2 of module M00845.
(3) N-Acetyl-L-glutamate 5-phosphate => N-Acetyl-L-glutamate 5-semialdehyde. Reaction R03443 (Gasu_25400), as in step 3 of module M00845.
(4) N-Acetyl-L-glutamate 5-semialdehyde => N-Acetylornithine. Reaction R02283. No gene is listed for this step.
(5) N-Acetylornithine => L-Ornithine. N-Acetylornithine + H2O <=> Acetate + L-Ornithine (R00669, EC 3.5.1.14, 3.5.1.16). Catalysed by acetylornithine deacetylase: Gasu_52480; aminoacylase: Gasu_22570. Alternatively: N-Acetylornithine + L-Glutamate <=> L-Ornithine + N-Acetyl-L-glutamate (R02282, EC 2.3.1.35). Catalysed by glutamate N-acetyltransferase / amino-acid N-acetyltransferase: Gasu_05650.

[Ornithine-ammonia cycle (module M00978, partly present)]
(1) Ammonia => L-Glutamine. ATP + L-Glutamate + Ammonia <=> ADP + Orthophosphate + L-Glutamine (R00253, EC 6.3.1.2). Catalysed by glutamine synthetase: Gasu_37790.
(2) L-Glutamine => Carbamoyl phosphate. 2 ATP + L-Glutamine + HCO3- + H2O <=> 2 ADP + Orthophosphate + L-Glutamate + Carbamoyl phosphate (R00575, EC 6.3.5.5). Catalysed by carbamoyl-phosphate synthase large subunit: Gasu_13380; carbamoyl-phosphate synthase / aspartate carbamoyltransferase / dihydroorotase: Gasu_42540.
(3) Carbamoyl phosphate => L-Citrulline. Reaction R01398 (Gasu_00120), as in step 1 of module M00844.
(4) L-Citrulline => N-(L-Arginino)succinate. Reaction R01954 (Gasu_30780), as in step 2 of module M00844.
(5) N-(L-Arginino)succinate => L-Arginine. Reaction R01086 (Gasu_05180), as in step 3 of module M00844.
(6) L-Arginine => CO2 + Ammonia. Reaction R13308. No gene is listed for this step.

[Further reactions]
  L-Glutamate <=> Ammonia. L-Glutamate + NAD+ + H2O <=> 2-Oxoglutarate + Ammonia + NADH + H+ (R00243, EC 1.4.1.3). Catalysed by glutamate dehydrogenase (NAD(P)+): Gasu_36460.
  L-Glutamate <=> Ammonia. L-Glutamate + NADP+ + H2O <=> 2-Oxoglutarate + Ammonia + NADPH + H+ (R00248, EC 1.4.1.3). Catalysed by glutamate dehydrogenase (NAD(P)+): Gasu_36460.
  L-Glutamine => Ammonia. L-Glutamine + H2O <=> L-Glutamate + Ammonia (R00256, EC 6.3.5.5). Catalysed by carbamoyl-phosphate synthase large subunit: Gasu_13380; carbamoyl-phosphate synthase / aspartate carbamoyltransferase / dihydroorotase: Gasu_42540.
  2-Oxoglutarate => L-Glutamate. L-Alanine + 2-Oxoglutarate <=> Pyruvate + L-Glutamate (R00258, EC 2.6.1.2). Catalysed by alanine transaminase: Gasu_03270.
  2-Oxoglutarate => L-Glutamate. L-Aspartate + 2-Oxoglutarate <=> Oxaloacetate + L-Glutamate (R00355, EC 2.6.1.1). Catalysed by aspartate aminotransferase, cytoplasmic: Gasu_31800; aspartate aminotransferase, mitochondrial: Gasu_38180.

[Modules complete in this genome]
  Arginine biosynthesis, ornithine => arginine (M00844)
